Pathway: Mycolic acid biosynthesis - Mycolicibacterium vanbaalenii
KEGG pathway mva00074
Organism: Mycolicibacterium vanbaalenii (Prokaryotes > Bacteria > Actinomycetota > Mycolicibacterium)
Projected from a reference pathway through KEGG orthologs, so not all of it need apply to this organism.
Class: Metabolism > Lipid metabolism

Mycolic acid biosynthesis, meromycolic acid + alpha-carboxyacyl-CoA + trehalose => TMM => TDM/mAGP/GMM (module M00887, complete in this genome):
1. Very-long-chain acyl-CoA => Very-long-chain alpha-carboxyacyl-CoA. ATP + Very-long-chain acyl-CoA + HCO3- <=> ADP + Orthophosphate + Very-long-chain alpha-carboxyacyl-CoA (R13256, EC 6.4.1.-). Catalysed by acetyl-CoA/propionyl-CoA/long-chain acyl-CoA carboxylase, biotin carboxylase, biotin carboxyl carrier protein: Mvan_1664; propionyl-CoA/long-chain acyl-CoA carboxylase carboxyl transferase subunit: Mvan_1677; acyl-CoA carboxylase epsilon subunit: Mvan_1676.
2. New starting compound: Meromycolic acid => Meromycoloyl-[acp Pks13]. ATP + Meromycolic acid + Acyl-carrier protein <=> AMP + Diphosphate + Meromycoloyl-[acp Pks13] (R13274, EC 6.2.1.-). Catalysed by fatty acyl-AMP ligase FadD32: Mvan_5641.
3. Meromycoloyl-[acp Pks13] + Very-long-chain alpha-carboxyacyl-CoA + alpha,alpha-Trehalose => Trehalose mycolic-beta-ketoester. Meromycoloyl-[acp] + Very-long-chain alpha-carboxyacyl-CoA + alpha,alpha-Trehalose <=> Trehalose mycolic-beta-ketoester + CoA + CO2 + Acyl-carrier protein (R13275). Catalysed by polyketide synthase 13: Mvan_5640.
4. Trehalose mycolic-beta-ketoester => Trehalose monomycolate. Trehalose monomycolate + NADP+ <=> Trehalose mycolic-beta-ketoester + NADPH + H+ (R13276). Catalysed by mycolic acid reductase: Mvan_4098.
5. Trehalose monomycolate => Trehalose dimycolate. 2 Trehalose monomycolate <=> alpha,alpha-Trehalose + Trehalose dimycolate (R13277, EC 2.3.1.122). Catalysed by diacylglycerol O-acyltransferase / trehalose O-mycolyltransferase / mycolyltransferase Ag85: Mvan_1190, Mvan_1902, Mvan_2954, Mvan_3061, Mvan_5560, Mvan_5645, Mvan_5880.
6. From the product of step 4: Trehalose monomycolate => mAGP. Trehalose monomycolate + AGP <=> alpha,alpha-Trehalose + mAGP (R13278, EC 2.3.1.-). Catalysed by diacylglycerol O-acyltransferase / trehalose O-mycolyltransferase / mycolyltransferase Ag85: Mvan_1190, Mvan_1902, Mvan_2954, Mvan_3061, Mvan_5560, Mvan_5645, Mvan_5880.
7. From the product of step 4: Trehalose monomycolate + D-Glucose => Glucose monomycolate. Trehalose monomycolate + D-Glucose <=> alpha,alpha-Trehalose + Glucose monomycolate (R13280, EC 2.3.1.-). Catalysed by diacylglycerol O-acyltransferase / trehalose O-mycolyltransferase / mycolyltransferase Ag85: Mvan_1190, Mvan_1902, Mvan_2954, Mvan_3061, Mvan_5560, Mvan_5645, Mvan_5880.

Meromycolic acid biosynthesis, initiation and elongation FAS II (KasA and KasB) (module M00886, partly present):
1. Acetyl-CoA => Malonyl-CoA. ATP + Acetyl-CoA + HCO3- <=> ADP + Orthophosphate + Malonyl-CoA (R00742, EC 6.4.1.2). Catalysed by acetyl-CoA/propionyl-CoA/long-chain acyl-CoA carboxylase, biotin carboxylase, biotin carboxyl carrier protein: Mvan_1664; acetyl-CoA/propionyl-CoA carboxylase carboxyl transferase subunit: Mvan_3758.
2. Malonyl-CoA + Acyl-carrier protein => Malonyl-[acyl-carrier protein]. Malonyl-CoA + Acyl-carrier protein <=> CoA + Malonyl-[acyl-carrier protein] (R01626, EC 2.3.1.39, 2.3.1.-). Catalysed by [acyl-carrier-protein] S-malonyltransferase: Mvan_1250, Mvan_3754; fatty acid synthase, bacteria type: Mvan_4125.
3. Long-chain acyl-CoA + Malonyl-[acyl-carrier protein] => Long-chain 3-oxoacyl-[acyl-carrier protein]. Reaction R13257. No gene is listed for this step.
4. From the product of step 2: Long-chain acyl-[acyl-carrier protein] + Malonyl-[acyl-carrier protein] => Long-chain 3-oxoacyl-[acyl-carrier protein]. Long-chain acyl-[acyl-carrier protein] + Malonyl-[acyl-carrier protein] <=> Long-chain 3-oxoacyl-[acyl-carrier protein] + CO2 + Acyl-carrier protein (R13258, EC 2.3.1.293). Catalysed by meromycolic acid 3-oxoacyl-[acyl-carrier protein] synthase I: Mvan_3756, Mvan_4950.
5. Long-chain 3-oxoacyl-[acyl-carrier protein] => Long-chain (3R)-3-hydroxyacyl-[acyl-carrier protein]. Long-chain (3R)-3-hydroxyacyl-[acyl-carrier protein] + NADP+ <=> Long-chain 3-oxoacyl-[acyl-carrier protein] + NADPH + H+ (R13259, EC 1.1.1.-). Catalysed by meromycolic acid 3-oxoacyl-[acyl-carrier protein] reductase: Mvan_2752.
6. Long-chain (3R)-3-hydroxyacyl-[acyl-carrier protein] => Long-chain trans-2-enoyl-[acyl-carrier protein]. Long-chain (3R)-3-hydroxyacyl-[acyl-carrier protein] <=> Long-chain trans-2-enoyl-[acyl-carrier protein] + H2O (R13260, EC 4.2.1.-). Catalysed by meromycolic acid (3R)-3-hydroxyacyl-[acyl-carrier protein] dehydratase HadA: Mvan_1230; meromycolic acid (3R)-3-hydroxyacyl-[acyl-carrier protein] dehydratase HadB: Mvan_1231; meromycolic acid (3R)-3-hydroxyacyl-[acyl-carrier protein] dehydratase HadAB: Mvan_5844.
7. Long-chain trans-2-enoyl-[acyl-carrier protein] => Long-chain acyl-[acyl-carrier protein]. Long-chain acyl-[acyl-carrier protein] + NAD+ <=> Long-chain trans-2-enoyl-[acyl-carrier protein] + NADH + H+ (R13261, EC 1.3.1.118). Catalysed by meromycolic acid enoyl-[acyl-carrier protein] reductase: Mvan_2753.
8. From the product of step 2: Very-long-chain acyl-[acyl-carrier protein] + Malonyl-[acyl-carrier protein] => Very-long-chain 3-oxoacyl-[acyl-carrier protein]. Very-long-chain acyl-[acyl-carrier protein] + Malonyl-[acyl-carrier protein] <=> Very-long-chain 3-oxoacyl-[acyl-carrier protein] + CO2 + Acyl-carrier protein (R13262, EC 2.3.1.293). Catalysed by meromycolic acid 3-oxoacyl-[acyl-carrier protein] synthase I: Mvan_3756, Mvan_4950.
9. Very-long-chain 3-oxoacyl-[acyl-carrier protein] => Very-long-chain (3R)-3-hydroxyacyl-[acyl-carrier protein]. Very-long-chain (3R)-3-hydroxyacyl-[acyl-carrier protein] + NADP+ <=> Very-long-chain 3-oxoacyl-[acyl-carrier protein] + NADPH + H+ (R13263, EC 1.1.1.-). Catalysed by meromycolic acid 3-oxoacyl-[acyl-carrier protein] reductase: Mvan_2752.
10. Very-long-chain (3R)-3-hydroxyacyl-[acyl-carrier protein] => Very-long-chain trans-2-enoyl-[acyl-carrier protein]. Very-long-chain (3R)-3-hydroxyacyl-[acyl-carrier protein] <=> Very-long-chain trans-2-enoyl-[acyl-carrier protein] + H2O (R13264, EC 4.2.1.-). Catalysed by meromycolic acid (3R)-3-hydroxyacyl-[acyl-carrier protein] dehydratase HadA: Mvan_1230; meromycolic acid (3R)-3-hydroxyacyl-[acyl-carrier protein] dehydratase HadB: Mvan_1231; meromycolic acid (3R)-3-hydroxyacyl-[acyl-carrier protein] dehydratase HadAB: Mvan_5844.
11. Very-long-chain trans-2-enoyl-[acyl-carrier protein] => Very-long-chain acyl-[acyl-carrier protein]. Very-long-chain acyl-[acyl-carrier protein] + NAD+ <=> Very-long-chain trans-2-enoyl-[acyl-carrier protein] + NADH + H+ (R13265, EC 1.3.1.118). Catalysed by meromycolic acid enoyl-[acyl-carrier protein] reductase: Mvan_2753.
12. From the product of step 2: Ultra-long-chain mono-unsaturated acyl-[acyl-carrier protein] + Malonyl-[acyl-carrier protein] => Ultra-long-chain mono-unsaturated 3-oxo-fatty acyl-[acyl-carrier protein]. Ultra-long-chain mono-unsaturated acyl-[acyl-carrier protein] + Malonyl-[acyl-carrier protein] <=> Ultra-long-chain mono-unsaturated 3-oxo-fatty acyl-[acyl-carrier protein] + CO2 + Acyl-carrier protein (R13266, EC 2.3.1.293). Catalysed by meromycolic acid 3-oxoacyl-[acyl-carrier protein] synthase I: Mvan_3756, Mvan_4950.
13. Ultra-long-chain mono-unsaturated 3-oxo-fatty acyl-[acyl-carrier protein] => Ultra-long-chain mono-unsaturated (3R)-3-hydroxyacyl-[acyl-carrier protein]. Ultra-long-chain mono-unsaturated (3R)-3-hydroxyacyl-[acyl-carrier protein] + NADP+ <=> Ultra-long-chain mono-unsaturated 3-oxo-fatty acyl-[acyl-carrier protein] + NADPH + H+ (R13267, EC 1.1.1.-). Catalysed by meromycolic acid 3-oxoacyl-[acyl-carrier protein] reductase: Mvan_2752.
14. Ultra-long-chain mono-unsaturated (3R)-3-hydroxyacyl-[acyl-carrier protein] => Ultra-long-chain mono-unsaturated trans-2-enoyl-[acyl-carrier protein]. Ultra-long-chain mono-unsaturated (3R)-3-hydroxyacyl-[acyl-carrier protein] <=> Ultra-long-chain mono-unsaturated trans-2-enoyl-[acyl-carrier protein] + H2O (R13268, EC 4.2.1.-). Catalysed by meromycolic acid (3R)-3-hydroxyacyl-[acyl-carrier protein] dehydratase HadA: Mvan_1230; meromycolic acid (3R)-3-hydroxyacyl-[acyl-carrier protein] dehydratase HadB: Mvan_1231; meromycolic acid (3R)-3-hydroxyacyl-[acyl-carrier protein] dehydratase HadAB: Mvan_5844.
15. Ultra-long-chain mono-unsaturated trans-2-enoyl-[acyl-carrier protein] => Ultra-long-chain mono-unsaturated acyl-[acyl-carrier protein]. Ultra-long-chain mono-unsaturated acyl-[acyl-carrier protein] + NAD+ <=> Ultra-long-chain mono-unsaturated trans-2-enoyl-[acyl-carrier protein] + NADH + H+ (R13269, EC 1.3.1.118). Catalysed by meromycolic acid enoyl-[acyl-carrier protein] reductase: Mvan_2753.
16. From the product of step 2: Ultra-long-chain di-unsaturated acyl-[acyl-carrier protein] + Malonyl-[acyl-carrier protein] => Ultra-long-chain di-unsaturated 3-oxo-fatty acyl-[acyl-carrier protein]. Ultra-long-chain di-unsaturated acyl-[acyl-carrier protein] + Malonyl-[acyl-carrier protein] <=> Ultra-long-chain di-unsaturated 3-oxo-fatty acyl-[acyl-carrier protein] + CO2 + Acyl-carrier protein (R13270, EC 2.3.1.294). Catalysed by meromycolic acid 3-oxoacyl-[acyl-carrier protein] synthase II: Mvan_3757.
17. Ultra-long-chain di-unsaturated 3-oxo-fatty acyl-[acyl-carrier protein] => Ultra-long-chain di-unsaturated (3R)-3-hydroxyacyl-[acyl-carrier protein]. Ultra-long-chain di-unsaturated (3R)-3-hydroxyacyl-[acyl-carrier protein] + NADP+ <=> Ultra-long-chain di-unsaturated 3-oxo-fatty acyl-[acyl-carrier protein] + NADPH + H+ (R13271, EC 1.1.1.-). Catalysed by meromycolic acid 3-oxoacyl-[acyl-carrier protein] reductase: Mvan_2752.
18. Ultra-long-chain di-unsaturated (3R)-3-hydroxyacyl-[acyl-carrier protein] => Ultra-long-chain di-unsaturated trans-2-enoyl-[acyl-carrier protein]. Ultra-long-chain di-unsaturated (3R)-3-hydroxyacyl-[acyl-carrier protein] <=> Ultra-long-chain di-unsaturated trans-2-enoyl-[acyl-carrier protein] + H2O (R13272, EC 4.2.1.-). Catalysed by meromycolic acid (3R)-3-hydroxyacyl-[acyl-carrier protein] dehydratase HadB: Mvan_1231; meromycolic acid (3R)-3-hydroxyacyl-[acyl-carrier protein] dehydratase HadC: Mvan_1232; meromycolic acid (3R)-3-hydroxyacyl-[acyl-carrier protein] dehydratase HadD: Mvan_0842.
19. Ultra-long-chain di-unsaturated trans-2-enoyl-[acyl-carrier protein] => Ultra-long-chain di-unsaturated acyl-[acyl-carrier protein]. Ultra-long-chain di-unsaturated acyl-[acyl-carrier protein] + NAD+ <=> Ultra-long-chain di-unsaturated trans-2-enoyl-[acyl-carrier protein] + NADH + H+ (R13273, EC 1.3.1.118). Catalysed by meromycolic acid enoyl-[acyl-carrier protein] reductase: Mvan_2753.

Further reactions:
- Trehalose dimycolate => Mycolic acid. Trehalose dimycolate + H2O <=> Mycolic acid + Trehalose monomycolate (R13279). Catalysed by trehalose dimycolate hydrolase: Mvan_1440.
- Apo-[acyl-carrier protein] => Acyl-carrier protein. CoA + Apo-[acyl-carrier protein] <=> Adenosine 3',5'-bisphosphate + Acyl-carrier protein (R01625, EC 2.7.8.7). Catalysed by holo-[acyl-carrier protein] synthase: Mvan_4124; enterobactin synthetase component D / holo-[acyl-carrier protein] synthase: Mvan_2328.

Other genes on the map:
- Mvan_5085: fatty acid desaturase, type 2 [K03921; EC 1.14.19.2, 1.14.19.11, 1.14.19.26]
- Mvan_5927: fatty acid desaturase, type 2 [K03921; EC 1.14.19.2, 1.14.19.11, 1.14.19.26]
- Mvan_4653: fatty acid desaturase, type 2 [K03922; EC 1.14.19.2, 1.14.19.-]
- Mvan_0803: mycolic acid methyltransferase UmaA [K26590; EC 2.1.1.-]
- Mvan_1239: hydroxy mycolic acid synthase MmaA4 [K26592]

Modules complete in this genome:
- Mycolic acid biosynthesis, meromycolic acid + alpha-carboxyacyl-CoA + trehalose => TMM => TDM/mAGP/GMM (M00887)
